1-deoxy-D-xylulose 5-phosphate biosynthesis in Absicoccus porci

Class: Metabolic intermediate biosynthesis. Proteins placed by automatic annotation (unreviewed entries).

Sub-pathway: 1-deoxy-D-xylulose 5-phosphate from D-glyceraldehyde 3-phosphate and pyruvate
Step 1 of 1: 1-deoxy-D-xylulose-5-phosphate synthase (EC 2.2.1.7). Genes: dxs (EDX97_01730, A0A3N0I4Q4)
  D-glyceraldehyde 3-phosphate + pyruvate + H(+) = 1-deoxy-D-xylulose 5-phosphate + CO2 [RHEA:12605]

Not placed at a step:
Other members. Genes: EDX97_06260 (A0A3N0I018), EDX97_03290 (A0A3N0I3K8)
